Organism: Rodentibacter trehalosifermentans. Proteins placed by automatic annotation (unreviewed entries).

Member: glucose-6-phosphate isomerase (EC 5.3.1.9). Genes: pgi (BKK52_04105, A0A1V3J373)
  alpha-D-glucose 6-phosphate = beta-D-fructose 6-phosphate [RHEA:11816]
Member: triose-phosphate isomerase (EC 5.3.1.1). Genes: BKK52_13100 (A0A1V3IQB6), tpiA (BKK52_11640, A0A1V3IVI8)
  D-glyceraldehyde 3-phosphate = dihydroxyacetone phosphate [RHEA:18585]
Member: phosphoenolpyruvate carboxykinase (ATP) (EC 4.1.1.49). Genes: pckA (BKK52_08345, A0A1V3IZ46)
  oxaloacetate + ATP = phosphoenolpyruvate + ADP + CO2 [RHEA:18617]

Pathway: gluconeogenesis (carbohydrate biosynthesis) in Rodentibacter trehalosifermentans.
